Pathway: Polyketide sugar unit biosynthesis - Aristaeella lactis
KEGG pathway alac00523
Organism: Aristaeella lactis (Prokaryotes > Bacteria > Clostridia > Aristaeella)
The steps and any description are KEGG's general ones. This genome's genes are matched to them by orthology.
Only part of this genome's gene assignments is listed here.
Class: Metabolism > Metabolism of terpenoids and polyketides

## dTDP-L-Rha biosynthesis, Glc-1P => dTDP-L-Rha (module M00793, complete in this genome)
1. D-Glucose 1-phosphate => dTDP-glucose. dTTP + D-Glucose 1-phosphate <=> Diphosphate + dTDP-glucose (R02328, EC 2.7.7.24). Catalysed by glucose-1-phosphate thymidylyltransferase: rfbA (JYE50_12460).
2. dTDP-glucose => dTDP-4-oxo-6-deoxy-D-glucose. dTDP-glucose <=> dTDP-4-oxo-6-deoxy-D-glucose + H2O (R06513, EC 4.2.1.46). Catalysed by dTDP-glucose 4,6-dehydratase: rfbB (JYE50_12470).
3. dTDP-4-oxo-6-deoxy-D-glucose <=> dTDP-4-dehydro-beta-L-rhamnose (R06514, EC 5.1.3.13). Catalysed by dTDP-4-dehydrorhamnose 3,5-epimerase: JYE50_06415, rfbC (JYE50_12465).
4. dTDP-4-dehydro-beta-L-rhamnose => dTDP-L-rhamnose. dTDP-L-rhamnose + NADP+ <=> dTDP-4-dehydro-beta-L-rhamnose + NADPH + H+ (R02777, EC 1.1.1.133). Catalysed by dTDP-4-dehydrorhamnose reductase: rfbD (JYE50_12615).

## Modules complete in this genome
- dTDP-L-Rha biosynthesis, Glc-1P => dTDP-L-Rha (M00793)
